One subsystem of AGORA2 Sellimonas intestinalis BR72, a genome-scale metabolic model of Sellimonas intestinalis BR72, version 2.01: 14 reactions and 10 genes.

reaction | equation | compartment | EC | gene rule | PMID
1-deoxy-D-xylulose 5-phosphate synthase | Glyceraldehyde 3-phosphate + H+ + Pyruvate => CO2 + 1-deoxy-D-xylulose 5-phosphate | cytosol | 4.1.3.37 | AOA56_RS05620 | -
1-deoxy-D-xylulose reductoisomerase, reversible | 1-deoxy-D-xylulose 5-phosphate + H+ + NADPH <=> 2-C-methyl-D-erythritol 4-phosphate + NADP+ | cytosol | 1.1.1.267 | AOA56_RS03420 | -
2-C-methyl-D-erythritol 4-phosphate cytidylyltransferase | 2-C-methyl-D-erythritol 4-phosphate + CTP + H+ => 4-(cytidine 5-diphospho)-2-C-methyl-D-erythritol + Diphosphate | cytosol | 2.7.7.60 | AOA56_RS10275 or AOA56_RS07140 | -
4-(cytidine 5-diphospho)-2-C-methyl-D-erythritol kinase | 4-(cytidine 5-diphospho)-2-C-methyl-D-erythritol + ATP => 2-phospho-4-(cytidine 5-diphospho)-2-C-methyl-D-erythritol + ADP + H+ | cytosol | 2.7.1.148 | AOA56_RS08620 | -
2-C-methyl-D-erythritol 2,4-cyclodiphosphate synthase | 2-phospho-4-(cytidine 5-diphospho)-2-C-methyl-D-erythritol => 2-C-methyl-D-erythritol 2,4-cyclodiphosphate + CMP | cytosol | 4.6.1.12 | AOA56_RS05230 | -
2C-methyl-D-erythritol 2,4 cyclodiphosphate dehydratase | 2-C-methyl-D-erythritol 2,4-cyclodiphosphate + NADH => 1-hydroxy-2-methyl-2-(E)-butenyl 4-diphosphate + H2O + NAD+ | cytosol | 1.17.7.1 | AOA56_RS01715 | -
1-hydroxy-2-methyl-2-(E)-butenyl 4-diphosphate reductase (dmpp) | 1-hydroxy-2-methyl-2-(E)-butenyl 4-diphosphate + H+ + NADH => Dimethylallyl diphosphate + H2O + NAD+ | cytosol | 1.17.1.2 | AOA56_RS14685 or AOA56_RS14680 | -
4-hydroxy-3-methylbut-2-enyl diphosphate reductase (NADP), reversible | 1-hydroxy-2-methyl-2-(E)-butenyl 4-diphosphate + H+ + NADPH <=> Dimethylallyl diphosphate + H2O + NADP+ | cytosol | 1.17.1.2 | AOA56_RS14685 or AOA56_RS14680 | -
1-hydroxy-2-methyl-2-(E)-butenyl 4-diphosphate reductase (ipdp) | 1-hydroxy-2-methyl-2-(E)-butenyl 4-diphosphate + H+ + NADH => H2O + Isopentenyl diphosphate + NAD+ | cytosol | 1.17.1.2 | AOA56_RS14680 or AOA56_RS14685 | -
geranylgeranyltranstransferase | 2-trans,6-trans,10-trans-geranylgeranyl diphosphate(3-) + Isopentenyl diphosphate => all-trans-Pentaprenyl diphosphate + Diphosphate | cytosol | 2.5.1.81 | AOA56_RS14630 | -
trans-pentaprenyltranstransferase | Isopentenyl diphosphate + all-trans-Pentaprenyl diphosphate => all-trans-Hexaprenyl diphosphate + Diphosphate | cytosol | 2.5.1.90 | AOA56_RS14630 | -
trans-hexaprenyltranstransferase | all-trans-Hexaprenyl diphosphate + Isopentenyl diphosphate => all-trans-Heptaprenyl diphosphate + Diphosphate | cytosol | 2.5.1.30 | unknown gene and AOA56_RS14630 | -
all-trans-Heptaprenyltransferase | all-trans-Heptaprenyl diphosphate + Isopentenyl diphosphate => all-trans-Octaprenyl diphosphate + Diphosphate | cytosol | 2.5.1.90 | - | -
isopentenyl-diphosphateNAD(P)+ oxidoreductase | 1-hydroxy-2-methyl-2-(E)-butenyl 4-diphosphate + H+ + NADPH => H2O + Isopentenyl diphosphate + NADP+ | cytosol | 1.17.1.2 | AOA56_RS14680 or AOA56_RS14685 | -

Genes: AOA56_RS08620, AOA56_RS14685, AOA56_RS14680, AOA56_RS03420, AOA56_RS05620, AOA56_RS14630, AOA56_RS01715, AOA56_RS05230, AOA56_RS10275, AOA56_RS07140

Subsystem: Terpenoid backbone biosynthesis